Malonyl-CoA biosynthesis in Corticibacter populi

Class: Lipid metabolism. Proteins placed by automatic annotation (unreviewed entries).

Sub-pathway: malonyl-CoA from acetyl-CoA
Step 1 of 1: biotin carboxylase (EC 6.3.4.14). Genes: accC (D8I35_14955, A0A3M6QM35)
  N(6)-biotinyl-L-lysyl-[protein] + hydrogencarbonate + ATP = N(6)-carboxybiotinyl-L-lysyl-[protein] + ADP + phosphate + H(+) [RHEA:13501]
Step 1 of 1: acetyl-CoA carboxytransferase (EC 2.1.3.15). Genes: accA (D8I35_18180, A0A3M6QHQ8), accD (D8I35_02465, A0A3M6QZF5)
  N(6)-carboxybiotinyl-L-lysyl-[protein] + acetyl-CoA = N(6)-biotinyl-L-lysyl-[protein] + malonyl-CoA [RHEA:54728]
